# Brucella ovis ATCC 25840

Carbohydrate-active enzymes of this genome, by CAZy family (locus or protein name [GenBank protein]).
Taxonomy ID: 444178
Lineage: cellular organisms; Bacteria; Pseudomonadati; Pseudomonadota; Alphaproteobacteria; Hyphomicrobiales; Brucellaceae; Brucella/Ochrobactrum group; Brucella; Brucella melitensis group; Brucella ovis
Glycoside Hydrolases (GH) in 18 proteins; GlycosylTransferases (GT) in 29 proteins; Carbohydrate Esterases (CE) in 3 proteins; Carbohydrate-Binding Modules (CBM) in 2 proteins

GH3 (1): BOV_0870 [ABQ61394.1]
GH23 (4): BOV_1463 [ABQ60529.1]; BOV_0066 [ABQ61547.1]; BOV_0638 [ABQ61548.1]; BOV_1399 [ABQ61948.1]
GH25 (2): BOV_A0425 [ABQ62946.1]; BOV_1403 [ABQ60218.1]
GH26 (1): BOV_A0478 [ABQ62657.1]
GH102 (1): BOV_1995 [ABQ61114.1]
GH103 (4): BOV_A0064 [ABQ62223.1]; BOV_0031 [ABQ60206.1]; BOV_1404 [ABQ60740.1]; BOV_1759 [ABQ61204.1]
GH108 (1): BOV_0848 [ABQ61231.1]
GHnc (2): BOV_1168 [ABQ60733.1]; BOV_A0063 [ABQ62172.1]
GT2 (6): BOV_A0374 [ABQ62092.1]; BOV_A0370 [ABQ62296.1]; BOV_A0124 [ABQ62621.1]; BOV_A0097 [ABQ62754.1]; BOV_0311 [ABQ60110.1]; BOV_0930 [ABQ61848.1]
GT4 (6): BOV_A0363 [ABQ62214.1]; BOV_A0364 [ABQ62342.1]; BOV_A0365 [ABQ62388.1]; BOV_A0375 [ABQ62500.1]; BOV_0533 [ABQ60738.1]; BOV_1453 [ABQ61971.1]
GT19 (1): BOV_1107 [ABQ61583.1]
GT25 (2): BOV_0337 [ABQ60112.1]; BOV_1547 [ABQ61175.1]
GT25+GT121 (1): BOV_0614 [ABQ61925.1]
GT26 (1): BOV_A0095 [ABQ62598.1]
GT28 (1): BOV_1388 [ABQ61516.1]
GT30 (1): BOV_A0195 [ABQ62730.1]
GT32 (1): BOV_1071 (fragment) [ABQ61779.1]
GT51 (4): BOV_0114 [ABQ60257.1]; BOV_0911 [ABQ60470.1]; BOV_0583 [ABQ60815.1]; BOV_1711 [ABQ61467.1]
GT83 (1): BOV_A0126 [ABQ62534.1]
GT84+GH189+GH94 (1): BOV_0108 [ABQ61866.1]
GT119 (1): BOV_1389 (FtsW) [ABQ61109.1]
GTnc (1): BOV_0400 [ABQ61730.1]
CE4 (1): BOV_0363 [ABQ61499.1]
CE9 (1): BOV_A0854 [ABQ62837.1]
CE11 (1): BOV_1379 [ABQ60855.1]
CBM50 (2): BOV_0448 [ABQ61102.1]; BOV_0884 [ABQ61132.1]